Xylene degradation - Salinicoccus sp. HZC-1
KEGG pathway sahz00622
Organism: Salinicoccus sp. HZC-1 (Prokaryotes > Bacteria > Bacilli > Salinicoccus)
Derived from the reference map by orthology, which does not show that the pathway is active here.
Only part of this genome's gene assignments is listed here.
Class: Metabolism > Xenobiotics biodegradation and metabolism

Reactions:
  4-Hydroxy-2-oxopentanoate => Pyruvate + Acetaldehyde. Acetaldehyde + Pyruvate <=> 4-Hydroxy-2-oxopentanoate (R00750, EC 4.1.3.39). Catalysed by 4-hydroxy 2-oxovalerate aldolase: dmpG (ACKRAT_12755).
  4-Methylcatechol => 2-Hydroxy-5-methyl-cis,cis-muconic semialdehyde. 4-Methylcatechol + Oxygen <=> 2-Hydroxy-5-methyl-cis,cis-muconic semialdehyde (R05295, EC 1.13.11.2). Catalysed by catechol 2,3-dioxygenase: ACKRAT_09585.
  2,3-Dihydroxytoluene => 2-Hydroxy-6-keto-2,4-heptadienoate. 2,3-Dihydroxytoluene + Oxygen <=> 2-Hydroxy-6-keto-2,4-heptadienoate (R04089, EC 1.13.11.2). Catalysed by catechol 2,3-dioxygenase: ACKRAT_09585.
